Organism: Leptolinea tardivitalis. Proteins placed by automatic annotation (unreviewed entries).

Sub-pathway: D-glyceraldehyde 3-phosphate and acetaldehyde from 2-deoxy-alpha-D-ribose 1-phosphate
Step 2 of 2: deoxyribose-phosphate aldolase (EC 4.1.2.4). Genes: deoC (ADM99_09450, A0A0N8GL71), deoC (ADM99_09390, A0A0N8GLA4), deoC (ADM99_02615, A0A0P6XUP9)
  2-deoxy-D-ribose 5-phosphate = D-glyceraldehyde 3-phosphate + acetaldehyde [RHEA:12821]

Pathway: 2-deoxy-D-ribose 1-phosphate degradation (carbohydrate degradation) in Leptolinea tardivitalis.
